Organism: Micromonospora phaseoli. Proteins placed by automatic annotation (unreviewed entries).

Other members. Genes: SAMN05443287_114121 (A0A1H7DRD9)

Pathway: L-phenylalanine degradation (amino-acid degradation) in Micromonospora phaseoli.
